Aminosugar metabolism in Parabacteroides distasonis ERR2221168
Subsystem of AGORA2 Parabacteroides distasonis ERR2221168, a genome-scale metabolic model of Parabacteroides distasonis ERR2221168, version 2.01. It holds 16 reactions and 29 genes.
Reactions are grouped by the subsystem they have in other AGORA2 strains.

1. Hexosaminidase, EC 3.2.1.52
   N,N-diacetylchitobiose + H2O <=> 2 N-acetyl-D-glucosamine  (cytoplasm)
   Genes: ERR2221168.contigs.RAST.CDS.699 or ERR2221168.contigs.RAST.CDS.1496 or ERR2221168.contigs.RAST.CDS.2364 or ERR2221168.contigs.RAST.CDS.2404 or ERR2221168.contigs.RAST.CDS.3086 or ERR2221168.contigs.RAST.CDS.2526
   MetaNetX MNXR5635

2. N-Acetylglucosamine 2-Epimerase, EC 5.1.3.8
   N-acetyl-D-glucosamine <=> N-acetyl-D-mannosamine  (cytoplasm)
   Genes: ERR2221168.contigs.RAST.CDS.2412
   KEGG R01207; MetaNetX MNXR95247

3. UDP-N-acetyl-D-glucosamine 2-epimerase (Hydrolysis), EC 3.2.1.183, 5.1.3.14, 5.1.3.7
   H2O + UDP-N-acetyl-alpha-D-glucosamine(2-) <=> N-acetyl-D-mannosamine + H+ + UDP  (cytoplasm)
   Genes: ERR2221168.contigs.RAST.CDS.97 or ERR2221168.contigs.RAST.CDS.261 or ERR2221168.contigs.RAST.CDS.1225 or ERR2221168.contigs.RAST.CDS.1718 or ERR2221168.contigs.RAST.CDS.2189
   KEGG R00414; MetaNetX MNXR105025

4. N-acetylmannosamine 6-phosphate epimerase, EC 5.1.3.9
   N-acetyl-D-mannosamine 6-phosphate(2-) <=> N-acetyl-D-glucosamine 6-phosphate(2-)  (cytoplasm)
   Genes: ERR2221168.contigs.RAST.CDS.486
   MetaNetX MNXR81674

5. N-Acetylglucosamine-6-Phosphate Deacetylase, EC 3.5.1.25
   N-acetyl-D-glucosamine 6-phosphate(2-) + H2O => Acetate + D-Glucosamine 6-phosphate  (cytoplasm)
   Genes: ERR2221168.contigs.RAST.CDS.2196 or ERR2221168.contigs.RAST.CDS.2568 or ERR2221168.contigs.RAST.CDS.2197
   Rhea 22939; KEGG R02059; MetaNetX MNXR95528

6. Glucosamine-6-Phosphate Deaminase, EC 3.5.99.6
   D-Glucosamine 6-phosphate + H2O => D-Fructose 6-phosphate + Ammonium  (cytoplasm)
   Genes: ERR2221168.contigs.RAST.CDS.2198 or ERR2221168.contigs.RAST.CDS.576 or ERR2221168.contigs.RAST.CDS.1033
   Rhea 12175; KEGG R00765; MetaNetX MNXR99905

7. Glutamine-Fructose-6-Phosphate Transaminase, EC 2.6.1.16
   D-Fructose 6-phosphate + L-glutamine => D-Glucosamine 6-phosphate + L-glutamate  (cytoplasm)
   MetaNetX MNXR100107

8. CDPglucose 4,6-hydro-lyase, EC 4.2.1.45
   CDPglucose => CDP-4-dehydro-6-deoxy-D-glucose + H2O  (cytoplasm)
   Genes: ERR2221168.contigs.RAST.CDS.1751
   MetaNetX MNXR15051

9. Hexokinase (D-Glucosamine:ATP), EC 2.7.1.1, 2.7.1.8
   ATP + D-Glucosamine => ADP + D-Glucosamine 6-phosphate + H+  (cytoplasm)
   Rhea 10951; KEGG R01961; MetaNetX MNXR100613

10. UDP-N-Acetylglucosamine Diphosphorylase, EC 2.7.7.23
   N-Acetyl-D-glucosamine 1-phosphate + H+ + UTP => Diphosphate + UDP-N-acetyl-alpha-D-glucosamine(2-)  (cytoplasm)
   MetaNetX MNXR105033

11. UDP-N-acetylglucosamine 2-epimerase, EC 5.1.3.14
   UDP-N-acetyl-alpha-D-glucosamine(2-) <=> UDP-N-acetyl-D-mannosamine  (cytoplasm)
   Genes: ERR2221168.contigs.RAST.CDS.97 or ERR2221168.contigs.RAST.CDS.261 or ERR2221168.contigs.RAST.CDS.1225 or ERR2221168.contigs.RAST.CDS.1718 or ERR2221168.contigs.RAST.CDS.2189
   MetaNetX MNXR55976

12. UDP-N-acetyl-D-mannosamine oxidoreductase, EC 1.1.1.336
   H2O + 2 NAD+ + UDP-N-acetyl-D-mannosamine => 3 H+ + 2 NADH + UDP-N-acetyl-D-mannosaminouronate  (cytoplasm)
   Genes: ERR2221168.contigs.RAST.CDS.260 or ERR2221168.contigs.RAST.CDS.1705
   MetaNetX MNXR55975

13. UDP-N-Acetylglucosamine 4-Epimerase, EC 5.1.3.7
   UDP-N-acetyl-alpha-D-glucosamine(2-) <=> UDP-N-acetyl-D-galactosamine(2-)  (cytoplasm)
   Genes: ERR2221168.contigs.RAST.CDS.925 or ERR2221168.contigs.RAST.CDS.1385 or ERR2221168.contigs.RAST.CDS.174
   MetaNetX MNXR55978

14. UDP-N-acetylglucosamine acyltransferase, EC 2.3.1.129
   (R)-3-Hydroxytetradecanoyl-[acyl-carrier protein] + UDP-N-acetyl-alpha-D-glucosamine(2-) <=> acyl carrier protein + UDP-3-O-(3-hydroxytetradecanoyl)-N-acetylglucosamine  (cytoplasm)
   Genes: ERR2221168.contigs.RAST.CDS.4494 or ERR2221168.contigs.RAST.CDS.3263
   MetaNetX MNXR38095

15. UDP-N-acetylglucosamine 1-carboxyvinyltransferase (EC 2.5.1.7)
   Phosphoenolpyruvate + UDP-N-acetyl-alpha-D-glucosamine(2-) <=> phosphate + UDP-N-acetyl-3-O-(1-carboxyvinyl)-D-glucosamine  (cytoplasm)
   Genes: ERR2221168.contigs.RAST.CDS.1416
   MetaNetX MNXR55980

16. UDPgalactopyranose mutase, EC 5.4.99.9
   UDP-D-galactose(2-) => UDP-D-galacto-1,4-furanose  (cytoplasm)
   Genes: ERR2221168.contigs.RAST.CDS.2272
   MetaNetX MNXR55999

Genes: ERR2221168.contigs.RAST.CDS.2412, ERR2221168.contigs.RAST.CDS.2196, ERR2221168.contigs.RAST.CDS.2568, ERR2221168.contigs.RAST.CDS.2197, ERR2221168.contigs.RAST.CDS.699, ERR2221168.contigs.RAST.CDS.1496, ERR2221168.contigs.RAST.CDS.2364, ERR2221168.contigs.RAST.CDS.2404, ERR2221168.contigs.RAST.CDS.3086, ERR2221168.contigs.RAST.CDS.2526, ERR2221168.contigs.RAST.CDS.486, ERR2221168.contigs.RAST.CDS.1751, ERR2221168.contigs.RAST.CDS.2198, ERR2221168.contigs.RAST.CDS.576, ERR2221168.contigs.RAST.CDS.1033, ERR2221168.contigs.RAST.CDS.260, ERR2221168.contigs.RAST.CDS.1705, ERR2221168.contigs.RAST.CDS.97, ERR2221168.contigs.RAST.CDS.261, ERR2221168.contigs.RAST.CDS.1225, ERR2221168.contigs.RAST.CDS.1718, ERR2221168.contigs.RAST.CDS.2189, ERR2221168.contigs.RAST.CDS.925, ERR2221168.contigs.RAST.CDS.1385, ERR2221168.contigs.RAST.CDS.174, ERR2221168.contigs.RAST.CDS.4494, ERR2221168.contigs.RAST.CDS.3263, ERR2221168.contigs.RAST.CDS.1416, ERR2221168.contigs.RAST.CDS.2272